# Alanine, aspartate and glutamate metabolism - Roseovarius pelagicus
KEGG pathway rpel00250
Organism: Roseovarius pelagicus (Prokaryotes > Bacteria > Alphaproteobacteria > Roseovarius)
Genes are placed on KEGG's reference pathway by orthology. The organism may not use every step.
Class: Metabolism > Amino acid metabolism

## GABA (gamma-Aminobutyrate) shunt (module M00027, partly present)
1) L-Glutamate => 4-Aminobutanoate. Reaction R00261. No gene is listed for this step.
2) 4-Aminobutanoate <=> Succinate semialdehyde. 4-Aminobutanoate + 2-Oxoglutarate <=> Succinate semialdehyde + L-Glutamate (R01648, EC 2.6.1.19). Catalysed by 4-aminobutyrate aminotransferase: N7U68_06710. Alternatively: 4-Aminobutanoate + Pyruvate <=> Succinate semialdehyde + L-Alanine (R10178, EC 2.6.1.96). Catalysed by 4-aminobutyrate---pyruvate transaminase: N7U68_11540, N7U68_13080.
3) Succinate semialdehyde => Succinate. Succinate semialdehyde + NAD+ + H2O <=> Succinate + NADH + H+ (R00713, EC 1.2.1.16). Catalysed by succinate-semialdehyde dehydrogenase / glutarate-semialdehyde dehydrogenase: N7U68_00135, N7U68_09960, N7U68_11610. Alternatively: Succinate semialdehyde + NADP+ + H2O <=> Succinate + NADPH + H+ (R00714, EC 1.2.1.16, 1.2.1.79). Catalysed by succinate-semialdehyde dehydrogenase / glutarate-semialdehyde dehydrogenase: N7U68_00135, N7U68_09960, N7U68_11610.

## Further reactions
- L-Glutamate <=> Ammonia + 2-Oxoglutarate. L-Glutamate + NADP+ + H2O <=> 2-Oxoglutarate + Ammonia + NADPH + H+ (R00248, EC 1.4.1.13). Catalysed by glutamate synthase (NADPH) large chain: gltB (N7U68_11700); glutamate synthase (NADPH) small chain: N7U68_11680.
- L-Glutamine + 2-Oxoglutarate => L-Glutamate. 2 L-Glutamate + NADP+ <=> L-Glutamine + 2-Oxoglutarate + NADPH + H+ (R00114, EC 1.4.1.13). Catalysed by glutamate synthase (NADPH) large chain: gltB; glutamate synthase (NADPH) small chain: N7U68_11680.
- L-Glutamate => L-Glutamine. ATP + L-Glutamate + Ammonia <=> ADP + Orthophosphate + L-Glutamine (R00253, EC 6.3.1.2). Catalysed by glutamine synthetase: N7U68_05200, N7U68_05210, N7U68_10135, N7U68_11715, glnT (N7U68_14565), glnA (N7U68_16995), N7U68_17460.
- L-Glutamine => Ammonia + L-Glutamate. L-Glutamine + H2O <=> L-Glutamate + Ammonia (R00256, EC 3.5.1.2, 6.3.5.5). Catalysed by glutaminase: N7U68_05555; carbamoyl-phosphate synthase large subunit: carB (N7U68_07030); carbamoyl-phosphate synthase small subunit: carA (N7U68_09765); phosphoribosylformylglycinamidine synthase subunit PurQ / glutaminase: purQ (N7U68_01640).
- L-Glutamine => Carbamoyl phosphate. 2 ATP + L-Glutamine + HCO3- + H2O <=> 2 ADP + Orthophosphate + L-Glutamate + Carbamoyl phosphate (R00575, EC 6.3.5.5). Catalysed by carbamoyl-phosphate synthase large subunit: carB; carbamoyl-phosphate synthase small subunit: carA.
- L-Glutamine => D-Glucosamine 6-phosphate. L-Glutamine + D-Fructose 6-phosphate <=> L-Glutamate + D-Glucosamine 6-phosphate (R00768, EC 2.6.1.16). Catalysed by glutamine---fructose-6-phosphate transaminase (isomerizing): glmS (N7U68_04905).
- L-Glutamine => 5-Phosphoribosylamine. 5-Phosphoribosylamine + Diphosphate + L-Glutamate <=> L-Glutamine + 5-Phospho-alpha-D-ribose 1-diphosphate + H2O (R01072, EC 2.4.2.14). Catalysed by amidophosphoribosyltransferase: purF (N7U68_02385).
- (S)-1-Pyrroline-5-carboxylate <=> L-Glutamate. (S)-1-Pyrroline-5-carboxylate + NAD+ + 2 H2O <=> L-Glutamate + NADH + H+ (R00707, EC 1.2.1.88). Catalysed by RHH-type transcriptional regulator, proline utilization regulon repressor / proline dehydrogenase / delta 1-pyrroline-5-carboxylate dehydrogenase: putA (N7U68_16845).
- (S)-1-Pyrroline-5-carboxylate <=> L-Glutamate. (S)-1-Pyrroline-5-carboxylate + NADP+ + 2 H2O <=> L-Glutamate + NADPH + H+ (R00708, EC 1.2.1.88). Catalysed by RHH-type transcriptional regulator, proline utilization regulon repressor / proline dehydrogenase / delta 1-pyrroline-5-carboxylate dehydrogenase: putA.
- Pyruvate => L-Alanine. L-Alanine + NAD+ + H2O <=> Pyruvate + Ammonia + NADH + H+ (R00396, EC 1.4.1.1). Catalysed by alanine dehydrogenase: ald (N7U68_12600).
- L-Alanine => Pyruvate. L-Alanine + Glyoxylate <=> Pyruvate + Glycine (R00369, EC 2.6.1.44). Catalysed by alanine-glyoxylate transaminase / (R)-3-amino-2-methylpropionate-pyruvate transaminase: N7U68_15825; alanine-glyoxylate transaminase / serine-glyoxylate transaminase / serine-pyruvate transaminase: N7U68_16760.
- L-Aspartate <=> Oxaloacetate. L-Aspartate + 2-Oxoglutarate <=> Oxaloacetate + L-Glutamate (R00355, EC 2.6.1.1). Catalysed by aspartate aminotransferase: N7U68_08225, N7U68_17030, N7U68_17770; aspartate aminotransferase: N7U68_09610.
- L-Asparagine => L-Aspartate. L-Asparagine + H2O <=> L-Aspartate + Ammonia (R00485, EC 3.5.1.1). Catalysed by L-asparaginase: N7U68_12585.
- L-Aspartate <=> D-Aspartate (R00491, EC 5.1.1.13). Catalysed by aspartate racemase: N7U68_06835.
- L-Aspartate <=> L-Asparagine. ATP + L-Aspartate + L-Glutamine + H2O <=> AMP + Diphosphate + L-Asparagine + L-Glutamate (R00578, EC 6.3.5.4). Catalysed by asparagine synthase (glutamine-hydrolysing): asnB (N7U68_00680).
- L-Aspartate => N6-(1,2-Dicarboxyethyl)-AMP. GTP + IMP + L-Aspartate <=> GDP + Orthophosphate + N6-(1,2-Dicarboxyethyl)-AMP (R01135, EC 6.3.4.4). Catalysed by adenylosuccinate synthase: N7U68_06000.
- N6-(1,2-Dicarboxyethyl)-AMP => Fumarate. N6-(1,2-Dicarboxyethyl)-AMP <=> Fumarate + AMP (R01083, EC 4.3.2.2). Catalysed by adenylosuccinate lyase: purB (N7U68_16970).
- L-Aspartate => N-Carbamoyl-L-aspartate. Carbamoyl phosphate + L-Aspartate <=> Orthophosphate + N-Carbamoyl-L-aspartate (R01397, EC 2.1.3.2). Catalysed by aspartate carbamoyltransferase catalytic subunit: N7U68_10705.
- L-Aspartate => N-(L-Arginino)succinate. ATP + L-Citrulline + L-Aspartate <=> AMP + Diphosphate + N-(L-Arginino)succinate (R01954, EC 6.3.4.5). Catalysed by argininosuccinate synthase: N7U68_12270.
- N-(L-Arginino)succinate => Fumarate. N-(L-Arginino)succinate <=> Fumarate + L-Arginine (R01086, EC 4.3.2.1). Catalysed by argininosuccinate lyase: argH (N7U68_10430).

## Compounds on the reference map, across all species
Ammonia; Pyruvate; L-Glutamate; 2-Oxoglutarate; Oxaloacetate; L-Alanine; Succinate; L-Aspartate; L-Glutamine; Fumarate; L-Asparagine; Citrate; Carbamoyl phosphate; Succinate semialdehyde; 4-Aminobutanoate; D-Glucosamine 6-phosphate; D-Aspartate; N-Carbamoyl-L-aspartate; 2-Oxoglutaramate; N-Acetyl-L-aspartate; 2-Oxosuccinamate; 5-Phosphoribosylamine; N-(L-Arginino)succinate; N6-(1,2-Dicarboxyethyl)-AMP; (S)-1-Pyrroline-5-carboxylate; N-Acetylaspartylglutamate; beta-Citryl-L-glutamate; N-Acetylaspartylglutamylglutamate

## Related pathways
- Glycolysis / Gluconeogenesis; Citrate cycle (TCA cycle); Arginine biosynthesis; Purine metabolism; Pyrimidine metabolism; Glycine, serine and threonine metabolism; Monobactam biosynthesis; Lysine biosynthesis; Arginine and proline metabolism; Histidine metabolism; beta-Alanine metabolism; Cyanoamino acid metabolism; D-Amino acid metabolism; Glutathione metabolism; Amino sugar and nucleotide sugar metabolism; Pyruvate metabolism; Glyoxylate and dicarboxylate metabolism; Butanoate metabolism; C5-Branched dibasic acid metabolism; Nicotinate and nicotinamide metabolism; Pantothenate and CoA biosynthesis; Porphyrin metabolism; Nitrogen metabolism
